L-lysine biosynthesis via DAP pathway in Extensimonas vulgaris

Class: Amino-acid biosynthesis. Proteins placed by automatic annotation (unreviewed entries).

Sub-pathway: (S)-tetrahydrodipicolinate from L-aspartate
Step 1 of 4: aspartate kinase (EC 2.7.2.4). Genes: DFR45_1087 (A0A369AJJ0)
  L-aspartate + ATP = 4-phospho-L-aspartate + ADP [RHEA:23776]
Step 2 of 4: aspartate-semialdehyde dehydrogenase (EC 1.2.1.11). Genes: asd (DFR45_101157, A0A369AQI9)
  L-aspartate 4-semialdehyde + phosphate + NADP(+) = 4-phospho-L-aspartate + NADPH + H(+) [RHEA:24284]
Step 3 of 4: 4-hydroxy-tetrahydrodipicolinate synthase (EC 4.3.3.7). Genes: dapA (DFR45_10592, A0A369AK35)
  L-aspartate 4-semialdehyde + pyruvate = (2S,4S)-4-hydroxy-2,3,4,5-tetrahydrodipicolinate + H2O + H(+) [RHEA:34171]
Step 4 of 4: 4-hydroxy-tetrahydrodipicolinate reductase (EC 1.17.1.8). Genes: dapB (DFR45_102350, A0A369ARH8)
  (S)-2,3,4,5-tetrahydrodipicolinate + NADP(+) + H2O = (2S,4S)-4-hydroxy-2,3,4,5-tetrahydrodipicolinate + NADPH + H(+) [RHEA:35331]
  (S)-2,3,4,5-tetrahydrodipicolinate + NAD(+) + H2O = (2S,4S)-4-hydroxy-2,3,4,5-tetrahydrodipicolinate + NADH + H(+) [RHEA:35323]

Sub-pathway: LL-2,6-diaminopimelate from (S)-tetrahydrodipicolinate (succinylase route)
Step 1 of 3: 2,3,4,5-tetrahydropyridine-2,6-dicarboxylate N-succinyltransferase (EC 2.3.1.117). Genes: dapD (DFR45_101541, A0A369ASM6)
  (S)-2,3,4,5-tetrahydrodipicolinate + succinyl-CoA + H2O = (S)-2-succinylamino-6-oxoheptanedioate + CoA [RHEA:17325]
Step 3 of 3: succinyl-diaminopimelate desuccinylase (EC 3.5.1.18). Genes: dapE (DFR45_101543, A0A369ASC0)
  N-succinyl-(2S,6S)-2,6-diaminopimelate + H2O = (2S,6S)-2,6-diaminopimelate + succinate [RHEA:22608]

Sub-pathway: DL-2,6-diaminopimelate from LL-2,6-diaminopimelate
Step 1 of 1: diaminopimelate epimerase (EC 5.1.1.7). Genes: dapF (DFR45_11811, A0A369AD85)
  (2S,6S)-2,6-diaminopimelate = meso-2,6-diaminopimelate [RHEA:15393]

Sub-pathway: L-lysine from DL-2,6-diaminopimelate
Step 1 of 1: diaminopimelate decarboxylase (EC 4.1.1.20). Genes: lysA (DFR45_10738, A0A369AKU9)
  meso-2,6-diaminopimelate + H(+) = L-lysine + CO2 [RHEA:15101]
